Histidine biosynthesis in Denitrobacterium detoxificans NPOH1

Genome GCF_001643775.1 (Actinomycetota); 10 of 11 orthologous groups present.

- PrsA, Phosphoribosylpyrophosphate synthetase (COG0462; EC 2.7.6.1): AAY81_RS02270 (WP_205630839.1, 321 aa)
  D-ribose 5-phosphate + ATP = 5-phospho-alpha-D-ribose 1-diphosphate + AMP + H(+)
- HisG, ATP phosphoribosyltransferase (COG0040; EC 2.4.2.17): AAY81_RS01755 (WP_066660650.1, 537 aa)
  1-(5-phospho-beta-D-ribosyl)-ATP + diphosphate = 5-phospho-alpha-D-ribose 1-diphosphate + ATP
- HisI2, Phosphoribosyl-ATP pyrophosphohydrolase (COG0140; EC 3.6.1.31): AAY81_RS02200 (WP_066660825.1, 139 aa)
  1-(5-phospho-beta-D-ribosyl)-ATP + H2O = 1-(5-phospho-beta-D-ribosyl)-5'-AMP + diphosphate + H(+)
- HisI1, Phosphoribosyl-AMP cyclohydrolase (COG0139; EC 3.5.4.19): AAY81_RS01800 (WP_240480608.1, 113 aa)
  1-(5-phospho-beta-D-ribosyl)-5'-AMP + H2O = 1-(5-phospho-beta-D-ribosyl)-5-[(5-phospho-beta-D-ribosylamino)methylideneamino]imidazole-4-carboxamide
- HisA, Phosphoribosylformimino-5-aminoimidazole carboxamide ribonucleotide (ProFAR) isomerase (COG0106; EC 5.3.1.16): AAY81_RS01780 (WP_066660658.1, 241 aa)
  1-(5-phospho-beta-D-ribosyl)-5-[(5-phospho-beta-D-ribosylamino)methylideneamino]imidazole-4-carboxamide = 5-[(5-phospho-1-deoxy-D-ribulos-1-ylimino)methylamino]-1-(5-phospho-beta-D-ribosyl)imidazole-4-carboxamide
- HisF, Imidazole glycerol-phosphate, synthase subunit (COG0107; EC 4.3.2.10): AAY81_RS01785 (WP_066660660.1, 254 aa)
  5-[(5-phospho-1-deoxy-D-ribulos-1-ylimino)methylamino]-1-(5-phospho-beta-D-ribosyl)imidazole-4-carboxamide + L-glutamine = D-erythro-1-(imidazol-4-yl)glycerol 3-phosphate + 5-amino-1-(5-phospho-beta-D-ribosyl)imidazole-4-carboxamide + L-glutamate + H(+)
- HisH, Imidazole glycerol-phosphate synthase, glutamine amidotransferase subunit (COG0118; EC 4.3.2.10): AAY81_RS01775 (WP_066660656.1, 214 aa)
  5-[(5-phospho-1-deoxy-D-ribulos-1-ylimino)methylamino]-1-(5-phospho-beta-D-ribosyl)imidazole-4-carboxamide + L-glutamine = D-erythro-1-(imidazol-4-yl)glycerol 3-phosphate + 5-amino-1-(5-phospho-beta-D-ribosyl)imidazole-4-carboxamide + L-glutamate + H(+)
- HisB2, Imidazole glycerol-phosphate dehydratase (COG0131; EC 4.2.1.19): AAY81_RS01770 (WP_066660654.1, 199 aa)
  D-erythro-1-(imidazol-4-yl)glycerol 3-phosphate = 3-(imidazol-4-yl)-2-oxopropyl phosphate + H2O
- HIS2, Histidinol phosphatase, PHP family (COG1387; EC 3.1.3.15): AAY81_RS00300 (WP_205630832.1, 279 aa)
  L-histidinol phosphate + H2O = L-histidinol + phosphate
- HisD, Histidinol dehydrogenase (COG0141; EC 1.1.1.23): AAY81_RS01760 (WP_082867798.1, 430 aa)
  L-histidinol + 2 NAD(+) + H2O = L-histidine + 2 NADH + 3 H(+)
Not found in this genome: HisB1/GmhB (COG0241)
